Pathway: Inositol phosphate metabolism - Rickettsia felis
KEGG pathway rfe00562
Organism: Rickettsia felis (Prokaryotes > Bacteria > Alphaproteobacteria > Rickettsia)
Projected from a reference pathway through KEGG orthologs, so not all of it need apply to this organism.
Class: Metabolism > Carbohydrate metabolism

Reactions
1D-myo-Inositol 3-phosphate => myo-Inositol. 1D-myo-Inositol 3-phosphate + H2O <=> myo-Inositol + Orthophosphate (R01187, EC 3.1.3.25). Catalysed by myo-inositol-1(or 4)-monophosphatase: suhB (RF_1048).
Inositol 1-phosphate => myo-Inositol. Inositol 1-phosphate + H2O <=> myo-Inositol + Orthophosphate (R01185, EC 3.1.3.25). Catalysed by myo-inositol-1(or 4)-monophosphatase: suhB.
myo-Inositol 4-phosphate => myo-Inositol. myo-Inositol 4-phosphate + H2O <=> myo-Inositol + Orthophosphate (R01186, EC 3.1.3.25). Catalysed by myo-inositol-1(or 4)-monophosphatase: suhB.
